Protein homeostasis > protein storage > seed storage protein activities > 11S globulin family > Globulin-type seed storage protein
Solanum tuberosum, MapMan bin assignment (Mercator4 v7, UniTato)

Identifier: 19.4.1.3.2
Parent bin: Protein homeostasis > protein storage > seed storage protein activities > 11S globulin family

Genes assigned to this bin (4):
- Soltu.DM.01G043050
- Soltu.DM.01G043080
- Soltu.DM.11G026700
- Soltu.DM.11G026710
